A KEGG organism pathway
Organism: Cedecea lapagei (Prokaryotes > Bacteria > Enterobacteria > Cedecea)
The steps and any description are KEGG's general ones. This genome's genes are matched to them by orthology.

## Reactions
- L-Tyrosine <=> 3-(4-Hydroxyphenyl)pyruvate. L-Tyrosine + 2-Oxoglutarate <=> 3-(4-Hydroxyphenyl)pyruvate + L-Glutamate (R00734, EC 2.6.1.1, 2.6.1.57, 2.6.1.9). Catalysed by aspartate aminotransferase: NCTC11466_00567; aspartate aminotransferase: aspC_1 (NCTC11466_03012); histidinol-phosphate aminotransferase: hisC (NCTC11466_01533); aromatic-amino-acid transaminase: tyrB (NCTC11466_04288).
- Succinate semialdehyde => Succinate. Succinate semialdehyde + NAD+ + H2O <=> Succinate + NADH + H+ (R00713, EC 1.2.1.16). Catalysed by succinate-semialdehyde dehydrogenase / glutarate-semialdehyde dehydrogenase: gabD (NCTC11466_00305).
- Succinate semialdehyde => Succinate. Succinate semialdehyde + NADP+ + H2O <=> Succinate + NADPH + H+ (R00714, EC 1.2.1.16, 1.2.1.79). Catalysed by succinate-semialdehyde dehydrogenase / glutarate-semialdehyde dehydrogenase: gabD.
- 3,4-Dihydroxyphenylethyleneglycol <=> 3,4-Dihydroxymandelaldehyde. 3,4-Dihydroxyphenylethyleneglycol + NAD+ <=> 3,4-Dihydroxymandelaldehyde + NADH + H+ (R04880, EC 1.1.1.1). Catalysed by S-(hydroxymethyl)glutathione dehydrogenase / alcohol dehydrogenase: frmA (NCTC11466_02379); acetaldehyde dehydrogenase / alcohol dehydrogenase: adhE (NCTC11466_01951); alcohol dehydrogenase, propanol-preferring: adhP (NCTC11466_00726).

The pathway described above: Tyrosine metabolism - Cedecea lapagei
KEGG pathway clap00350
Class: Metabolism > Amino acid metabolism
